S-adenosyl-L-methionine biosynthesis in Xenorhabdus vietnamensis

Class: Amino-acid biosynthesis. Proteins placed by automatic annotation (unreviewed entries).

Sub-pathway: S-adenosyl-L-methionine from L-methionine
Step 1 of 1: methionine adenosyltransferase (EC 2.5.1.6). Genes: metK (Xvie_01339, A0A1Y2SGF4)
  L-methionine + ATP + H2O = S-adenosyl-L-methionine + phosphate + diphosphate [RHEA:21080]
